One subsystem of AGORA2 Lachnospiraceae nov ERR1022351, a genome-scale metabolic model of Lachnospiraceae nov ERR1022351, version 2.01: 8 reactions and 4 genes.
Reactions are grouped by the subsystem they have in other AGORA2 strains.

- Acetyl-CoA + Butanoyl-CoA <=> 3-Oxohexanoyl-CoA + CoA in the cytoplasm. acetyl-CoA C-acyltransferase (butanoyl-CoA) (r) (EC 2.3.1.16), encoded by ERR1022351.contigs.RAST.CDS.79 or ERR1022351.contigs.RAST.CDS.79.
- Acetyl-CoA + Hexanoyl-CoA (n-C6:0CoA) <=> 3-Oxooctanoyl-CoA + CoA in the cytoplasm. acetyl-CoA C-acyltransferase (hexanoyl-CoA) (r) (EC 2.3.1.16), encoded by ERR1022351.contigs.RAST.CDS.79.
- Acetyl-CoA + Octanoyl-CoA (n-C8:0CoA) <=> 3-Oxodecanoyl-CoA + CoA in the cytoplasm. acetyl-CoA C-acyltransferase (octanoyl-CoA) (r) (EC 2.3.1.16), encoded by ERR1022351.contigs.RAST.CDS.79.
- Acetyl-CoA + Decanoyl-CoA (n-C10:0CoA) <=> 3-Oxododecanoyl-CoA + CoA in the cytoplasm. acetyl-CoA C-acyltransferase (decanoyl-CoA) (r) (EC 2.3.1.16), encoded by ERR1022351.contigs.RAST.CDS.79.
- Acetyl-CoA + Dodecanoyl-CoA (n-C12:0CoA) <=> 3-Oxotetradecanoyl-CoA + CoA in the cytoplasm. acetyl-CoA C-acyltransferase (dodecanoyl-CoA) (r) (EC 2.3.1.16), encoded by ERR1022351.contigs.RAST.CDS.79.
- Acetyl-CoA + Tetradecanoyl-CoA (n-C14:0CoA) <=> 3-oxopalmitoyl-CoA(4-) + CoA in the cytoplasm. acetyl-CoA C-acyltransferase (tetradecanoyl-CoA) (r) (EC 2.3.1.16), encoded by ERR1022351.contigs.RAST.CDS.79.
- acyl carrier protein + Acetyl-CoA <=> Acetyl-ACP + CoA in the cytoplasm. Acetyl Coenzyme A Acp Transacylase (EC 2.3.1.38), encoded by ERR1022351.contigs.RAST.CDS.147 and ERR1022351.contigs.RAST.CDS.152.
- acyl carrier protein + Malonyl-CoA <=> CoA + Malonyl-[acyl-carrier protein] in the cytoplasm. Malonyl Coenzyme A-Acp Transacylase (EC 2.3.1.85), encoded by ERR1022351.contigs.RAST.CDS.150.

Subsystem: Fatty acid oxidation